A KEGG organism pathway
Organism: Pandoraea vervacti (Prokaryotes > Bacteria > Betaproteobacteria > Pandoraea)
Derived from the reference map by orthology, which does not show that the pathway is active here.

## Reaction sequence 1
(1) L-Tyrosine <=> 3-(4-Hydroxyphenyl)pyruvate. L-Tyrosine + 2-Oxoglutarate <=> 3-(4-Hydroxyphenyl)pyruvate + L-Glutamate (R00734, EC 2.6.1.57, 2.6.1.9). Catalysed by histidinol-phosphate aminotransferase: UC34_09475, UC34_22590; aromatic-amino-acid transaminase: UC34_03805, UC34_08840, UC34_23060.
(2) 3-(4-Hydroxyphenyl)pyruvate => Homogentisate. 3-(4-Hydroxyphenyl)pyruvate + Oxygen <=> Homogentisate + CO2 (R02521, EC 1.13.11.27). Catalysed by 4-hydroxyphenylpyruvate dioxygenase: UC34_03815.
(3) Homogentisate => 4-Maleylacetoacetate. Homogentisate + Oxygen <=> 4-Maleylacetoacetate (R02519, EC 1.13.11.5). Catalysed by homogentisate 1,2-dioxygenase: UC34_13445.
(4) 4-Maleylacetoacetate <=> 4-Fumarylacetoacetate (R03181, EC 5.2.1.2). Catalysed by maleylacetoacetate isomerase: UC34_02810, UC34_03455.
(5) 4-Fumarylacetoacetate => Acetoacetate + Fumarate. Acetoacetate + Fumarate <=> 4-Fumarylacetoacetate + H2O (R01364, EC 3.7.1.2). Catalysed by fumarylacetoacetase: UC34_13440; fumarylacetoacetate (FAA) hydrolase: UC34_02335.

## Further reactions
  3,4-Dihydroxyphenylacetate <=> 2-Hydroxy-5-carboxymethylmuconate semialdehyde. 3,4-Dihydroxyphenylacetate + Oxygen <=> 2-Hydroxy-5-carboxymethylmuconate semialdehyde (R03303, EC 1.13.11.15). Catalysed by 3,4-dihydroxyphenylacetate 2,3-dioxygenase: UC34_23080.
  2,5-Dihydroxybenzoate => Maleylpyruvate. 2,5-Dihydroxybenzoate + Oxygen <=> Maleylpyruvate (R02656, EC 1.13.11.4). Catalysed by gentisate 1,2-dioxygenase: UC34_03465, UC34_07985.
  3-Fumarylpyruvate => Pyruvate + Fumarate. 3-Fumarylpyruvate + H2O <=> Fumarate + Pyruvate (R01085, EC 3.7.1.20). Catalysed by fumarylpyruvate hydrolase: UC34_03460, UC34_15740.
  2-Hydroxyhepta-2,4-dienedioate => 2,4-Dihydroxyhept-2-enedioate. 2-Hydroxyhepta-2,4-dienedioate + H2O <=> 2,4-Dihydroxyhept-2-enedioate (R06897, EC 4.2.1.-). Catalysed by 2-oxo-hept-3-ene-1,7-dioate hydratase: UC34_23095.
  2,4-Dihydroxyhept-2-enedioate => Succinate semialdehyde. Succinate semialdehyde + Pyruvate <=> 2,4-Dihydroxyhept-2-enedioate (R01647, EC 4.1.2.52). Catalysed by 4-hydroxy-2-oxoheptanedioate aldolase: UC34_23090.
  Succinate semialdehyde => Succinate. Succinate semialdehyde + NAD+ + H2O <=> Succinate + NADH + H+ (R00713, EC 1.2.1.16). Catalysed by succinate-semialdehyde dehydrogenase / glutarate-semialdehyde dehydrogenase: gabD (UC34_05095), gabD (UC34_05720), UC34_12600, gabD (UC34_17515).
  Succinate semialdehyde => Succinate. Succinate semialdehyde + NADP+ + H2O <=> Succinate + NADPH + H+ (R00714, EC 1.2.1.16, 1.2.1.79). Catalysed by succinate-semialdehyde dehydrogenase / glutarate-semialdehyde dehydrogenase: gabD, UC34_12600.
  2-Oxohept-3-enedioate => 2,4-Dihydroxyhept-2-enedioate. 2-Oxohept-3-enedioate + H2O <=> 2,4-Dihydroxyhept-2-enedioate (R04132, EC 4.2.1.-). Catalysed by 2-oxo-hept-3-ene-1,7-dioate hydratase: UC34_23095.
  3,4-Dihydroxyphenylethyleneglycol <=> 3,4-Dihydroxymandelaldehyde. 3,4-Dihydroxyphenylethyleneglycol + NAD+ <=> 3,4-Dihydroxymandelaldehyde + NADH + H+ (R04880, EC 1.1.1.1). Catalysed by S-(hydroxymethyl)glutathione dehydrogenase / alcohol dehydrogenase: UC34_20585; alcohol dehydrogenase, propanol-preferring: UC34_25075; alcohol dehydrogenase: UC34_22295.

This pathway is Tyrosine metabolism - Pandoraea vervacti.
KEGG pathway pve00350
Class: Metabolism > Amino acid metabolism

## Modules complete in this genome
  Tyrosine degradation, tyrosine => homogentisate (M00044)
